Oxidative phosphorylation - Labilithrix luteola
KEGG pathway llu00190
Organism: Labilithrix luteola (Prokaryotes > Bacteria > Myxococcota > Labilithrix)
The steps and any description are KEGG's general ones. This genome's genes are matched to them by orthology.
Only part of this genome's gene assignments is listed here.
Class: Metabolism > Energy metabolism

## Reactions
* Succinate + Quinone => Fumarate + Hydroquinone. Quinone + Succinate <=> Hydroquinone + Fumarate (R02164, EC 1.3.5.1). Catalysed by succinate dehydrogenase flavoprotein subunit: AKJ09_03829; succinate dehydrogenase iron-sulfur subunit: AKJ09_03827; succinate dehydrogenase cytochrome b subunit: AKJ09_03395.
* Ubiquinone + NADH + H+ => Ubiquinol + NAD+. Ubiquinone + NADH + H+ + 4 H+ <=> Ubiquinol + NAD+ + 4 H+ (R11945, EC 7.1.1.2). Catalysed by NADH-quinone oxidoreductase subunit A: AKJ09_09181; NADH-quinone oxidoreductase subunit B: AKJ09_09180; NADH-quinone oxidoreductase subunit C: AKJ09_09179; NADH-quinone oxidoreductase subunit D: AKJ09_09178; NADH-quinone oxidoreductase subunit E: AKJ09_08693; NADH-quinone oxidoreductase subunit F: AKJ09_08692; NADH-quinone oxidoreductase subunit G: AKJ09_09169; NADH-quinone oxidoreductase subunit H: AKJ09_00771, AKJ09_09168; NADH-quinone oxidoreductase subunit I: AKJ09_09167; NADH-quinone oxidoreductase subunit J: AKJ09_08691; NADH-quinone oxidoreductase subunit K: AKJ09_08690; NADH-quinone oxidoreductase subunit L: AKJ09_08689; NADH-quinone oxidoreductase subunit M: AKJ09_00768, AKJ09_08688; NADH-quinone oxidoreductase subunit N: AKJ09_08687.

## Other genes on the map
* AKJ09_05209: Cytochrome c oxidase subunit CcoN [K00404; EC 7.1.1.9]
* AKJ09_04289: Cytochrome d ubiquinol oxidase subunit I [K00425; EC 7.1.1.7]
* AKJ09_10067: Cytochrome d ubiquinol oxidase subunit I [K00425; EC 7.1.1.7]
* AKJ09_04290: Cytochrome d ubiquinol oxidase subunit II [K00426; EC 7.1.1.7]
* AKJ09_10068: Cytochrome d ubiquinol oxidase subunit II [K00426; EC 7.1.1.7]
* AKJ09_03922: Polyphosphate kinase [K00937; EC 2.7.4.1]
* AKJ09_06693: Inorganic pyrophosphatase [K01507; EC 3.6.1.1]
* AKJ09_04116: ATP synthase F0 sector subunit a [K02108]
* AKJ09_00721: ATP synthase F0 sector subunit b' [K02109]
* AKJ09_04115: ATP synthase F0 sector subunit c [K02110]
* AKJ09_00724: ATP synthase alpha chain [K02111; EC 7.1.2.2, 7.2.2.1]
* AKJ09_08501: ATP synthase beta chain [K02112; EC 7.1.2.2, 7.2.2.1]
* AKJ09_04356: Heme O synthase, protoheme IX farnesyltransferase [K02257; EC 2.5.1.141]
* AKJ09_03719: Heme A synthase, cytochrome oxidase biogenesis protein Cox15-CtaA [K02259; EC 1.17.99.9]
* AKJ09_04173: Cytochrome c oxidase polypeptide I [K02274; EC 7.1.1.9]
* AKJ09_04370: Cytochrome c oxidase polypeptide I [K02274; EC 7.1.1.9]
* AKJ09_04174: Cytochrome c oxidase polypeptide II [K02275; EC 7.1.1.9]
* AKJ09_04369: Cytochrome c oxidase polypeptide II [K02275; EC 7.1.1.9]
* AKJ09_04172: Cytochrome c oxidase polypeptide III [K02276; EC 7.1.1.9]
* AKJ09_04371: Cytochrome c oxidase polypeptide III [K02276; EC 7.1.1.9]
* AKJ09_04171: hypothetical protein [K02277; EC 7.1.1.9]
* AKJ09_04372: Cytochrome c oxidase polypeptide IV [K02277; EC 7.1.1.9]
* AKJ09_00542: NADH dehydrogenase [K03885; EC 1.6.5.9]
* AKJ09_04190: NADH dehydrogenase [K03885; EC 1.6.5.9]
* AKJ09_06737: NADH dehydrogenase [K03885; EC 1.6.5.9]
* AKJ09_05608: Menaquinone-cytochrome C reductase iron-sulfur subunit [K03886; EC 7.1.1.8]
* AKJ09_04600: Cytochrome c oxidase subunit CcoN [K15862; EC 7.1.1.9]
* AKJ09_07191: Cytochrome c oxidase subunit CcoN [K15862; EC 7.1.1.9]
* AKJ09_03242: UDP-galactose-lipid carrier transferase [K22468; EC 2.7.4.34]
* AKJ09_10665: UDP-galactose-lipid carrier transferase [K22468; EC 2.7.4.34]

## Modules complete in this genome
* Cytochrome c oxidase, cbb3-type (M00156)
* NADH:quinone oxidoreductase, prokaryotes (M00144)
* Cytochrome c oxidase, prokaryotes (M00155)
* F-type ATPase, prokaryotes and chloroplasts (M00157)
